Organism: Setaria italica
Source: MapMan bin assignment (PLAZA 5.0)

Subgroup 1 (3):
Seita.1G371300 Seita.5G110200 Seita.6G252100

Subgroup 2 (3):
Seita.1G257100 Seita.2G156400 Seita.3G030300

MapMan bin: Protein homeostasis > ubiquitin-proteasome system > ubiquitin-fold protein deconjugation > ubiquitin deconjugation > UCH deubiquitinase activities
Identifier: 19.2.3.1.3
Parent bin: Protein homeostasis > ubiquitin-proteasome system > ubiquitin-fold protein deconjugation > ubiquitin deconjugation
Child terms with annotated genes: Protein homeostasis > ubiquitin-proteasome system > ubiquitin-fold protein deconjugation > ubiquitin deconjugation > UCH deubiquitinase activities > deubiquitinase (UCH1/2) (3); Protein homeostasis > ubiquitin-proteasome system > ubiquitin-fold protein deconjugation > ubiquitin deconjugation > UCH deubiquitinase activities > deubiquitinase (UCH3) (3)
